MapMan bin: Lipid metabolism > glycerolipid biosynthesis > diacylglycerol > phosphatidate phosphatase (LPP-epsilon)
Species: Tripterygium wilfordii
Database: MapMan bin assignment (PLAZA 5.0)
Identifier: 5.2.2.4
Parent bin: Lipid metabolism > glycerolipid biosynthesis > diacylglycerol

Genes assigned to this bin (2):
- TWI09G1569
- TWI09G0554
